Organism: Leptotrichia buccalis C-1013-b DSM 1135, genome GCF_000023905.1 (Fusobacteriota); 11 of 15 orthologous groups of one pathway present.

- AccA, Acetyl-CoA carboxylase alpha subunit (COG0825; EC 6.4.1.2): LEBU_RS09100 (WP_015770047.1, 315 aa)
  hydrogencarbonate + acetyl-CoA + ATP = malonyl-CoA + ADP + phosphate + H(+)
- AccB, Biotin carboxyl carrier protein (COG0511): LEBU_RS00865 (WP_012806291.1, 163 aa), LEBU_RS09570 (WP_015770132.1, 133 aa)
- AccC, Biotin carboxylase (COG0439; EC 6.3.4.14): LEBU_RS05930 (WP_015769432.1, 401 aa)
  N(6)-biotinyl-L-lysyl-[protein] + hydrogencarbonate + ATP = N(6)-carboxybiotinyl-L-lysyl-[protein] + ADP + phosphate + H(+)
- AccD, Acetyl-CoA carboxylase beta subunit (COG0777; EC 6.4.1.2): LEBU_RS09105 (WP_015770048.1, 283 aa)
  hydrogencarbonate + acetyl-CoA + ATP = malonyl-CoA + ADP + phosphate + H(+)
- FabD, Malonyl CoA-acyl carrier protein transacylase (COG0331; EC 2.3.1.39): LEBU_RS03135 (WP_015768875.1, 298 aa)
  holo-[ACP] + malonyl-CoA = malonyl-[ACP] + CoA
- FabH, 3-oxoacyl-[acyl-carrier-protein] synthase III (COG0332; EC 2.3.1.41;EC 2.3.1.180): LEBU_RS03125 (WP_015768873.1, 325 aa), LEBU_RS08560 (WP_015769942.1, 309 aa)
  a fatty acyl-[ACP] + malonyl-[ACP] + H(+) = a 3-oxoacyl-[ACP] + holo-[ACP] + CO2; malonyl-[ACP] + acetyl-CoA + H(+) = 3-oxobutanoyl-[ACP] + CO2 + CoA
- FabG, 3-oxoacyl-[acyl-carrier-protein] reductase (COG1028; EC 1.1.1.100): LEBU_RS08330 (WP_015769899.1, 249 aa), LEBU_RS09775 (WP_083767534.1, 236 aa)
  a (3R)-hydroxyacyl-[ACP] + NADP(+) = a 3-oxoacyl-[ACP] + NADPH + H(+)
- FabA, 3-hydroxymyristoyl/3-hydroxydecanoyl-[acyl carrier protein] dehydratase (COG0764; EC 4.2.1.59): LEBU_RS06305 (WP_015769505.1, 141 aa)
  a (3R)-hydroxyacyl-[ACP] = a (2E)-enoyl-[ACP] + H2O
- FabB, 3-oxoacyl-[acyl-carrier-protein] synthase (COG0304; EC 2.3.1.41): LEBU_RS07430 (WP_015769720.1, 410 aa)
  a fatty acyl-[ACP] + malonyl-[ACP] + H(+) = a 3-oxoacyl-[ACP] + holo-[ACP] + CO2
- CaiA, Acyl-CoA dehydrogenase (COG1960; EC 1.3.99.-): LEBU_RS03305 (WP_015768909.1, 480 aa)
- AcpP, Acyl carrier protein (COG0236): LEBU_RS07435 (WP_015769721.1, 73 aa)
Not found in this genome: FabI (COG0623), PaaJ (COG0183), FadB (COG1250), CaiD (COG1024)

Pathway or system: Fatty acids biosynthesis.
